Organism: Talaromyces stipitatus ATCC 10500. Proteins placed by automatic annotation (unreviewed entries).

Sub-pathway: glycerone phosphate from glycerol (oxidative route)
Step 2 of 2: glycerone kinase (EC 2.7.1.29); triokinase (EC 2.7.1.28). Genes: TSTA_064120 (B8LSU7)
  dihydroxyacetone + ATP = dihydroxyacetone phosphate + ADP + H(+) [RHEA:15773]
  D-glyceraldehyde + ATP = D-glyceraldehyde 3-phosphate + ADP + H(+) [RHEA:13941]

Pathway: glycerol fermentation (polyol metabolism) in Talaromyces stipitatus ATCC 10500.
